One subsystem of Path2Models BMID000000142164, a genome-scale metabolic model of Sphingomonas sp. MM-1: 3 reactions and 5 genes.
The model assigns no subsystems; reactions are grouped by the KEGG pathway of their KEGG reaction, so a group may be only a fragment of its pathway. Arrows are two-way because the pipeline did not curate directions.

- 15(S)-HPETE(1-) + 2 glutathione ⇌ glutathione disulfide(2-) + H2O + 15(S)-HETE(1-) in the intracellular. Glutathione: 15-HPETE oxidoreductase (EC 1.11.1.9), encoded by G432_02225 or G432_14480 or G432_18165.
- 2 glutathione + 5(S)-HPTE ⇌ glutathione disulfide(2-) + H2O + 5-hydroxy-6E,8Z,11Z,14Z-icosatetraenoate in the intracellular. Glutathione: 5-HPETE oxidoreductase (EC 1.11.1.9), encoded by G432_02225 or G432_14480 or G432_18165.
- H(+) + an L-amino acid + leukotriene C4 ⇌ 5-L-glutamyl amino acid + leukotriene D4 in the intracellular. (5-Glutamyl)-peptide:amino-acid 5-glutamyltransferase (EC 2.3.2.2), encoded by G432_04140 or G432_08865.

Subsystem: Arachidonic acid metabolism